Organism: Rattus norvegicus (translated from human by orthology)

Regulation collected from pathway and interaction resources:
1. Binding partners, no direction known: Lrrk2 [HINT, IntAct; PMID 24510904, 29513927]

Target: Ndufaf7
Identifier: A0A8I6GKL4